# 18 > 4 > 1 > 28

Organism: Solanum tuberosum
Source: MapMan bin assignment (Mercator4 v7, UniTato)

Genes assigned to this bin (4):
Soltu.DM.03G036210, Soltu.DM.04G034650, Soltu.DM.07G010920, Soltu.DM.12G009640

Identifier: 18.4.1.28
Parent bin: Protein modification > phosphorylation > TKL protein kinase activities
